Organism: Microbacterium oxydans. Proteins placed by automatic annotation (unreviewed entries).

Member: anhydro-N-acetylmuramic acid kinase (EC 2.7.1.170). Genes: anmK (RS83_00788, A0A0F0LB21)
  1,6-anhydro-N-acetyl-beta-muramate + ATP + H2O = N-acetyl-D-muramate 6-phosphate + ADP + H(+) [RHEA:24952]

Pathway: peptidoglycan recycling (cell wall biogenesis) in Microbacterium oxydans.
